# Amino acid metabolism > biosynthesis > pyruvate family > pyruvate-derived amino acids > leucine > isopropylmalate isomerase dimer

Organism: Chondrus crispus
Source: MapMan bin assignment (Mercator4 X4, Ensembl Plants 39)

Amino acid metabolism > biosynthesis > pyruvate family > pyruvate-derived amino acids > leucine > isopropylmalate isomerase dimer > large subunit (1):
- CHC_T00009184001 (3-isopropylmalate dehydratase)

Amino acid metabolism > biosynthesis > pyruvate family > pyruvate-derived amino acids > leucine > isopropylmalate isomerase dimer > small subunit (1):
- CHC_T00009087001 (3-isopropylmalate dehydratase small subunit)

Identifier: 4.1.3.2.5.2
Parent bin: Amino acid metabolism > biosynthesis > pyruvate family > pyruvate-derived amino acids > leucine
Child terms with annotated genes: Amino acid metabolism > biosynthesis > pyruvate family > pyruvate-derived amino acids > leucine > isopropylmalate isomerase dimer > large subunit (1); Amino acid metabolism > biosynthesis > pyruvate family > pyruvate-derived amino acids > leucine > isopropylmalate isomerase dimer > small subunit (1)
